A KEGG organism pathway
Organism: Phormidium sp. PBR-2020 (Prokaryotes > Bacteria > Cyanobacteriota > Phormidium)
Projected from a reference pathway through KEGG orthologs, so not all of it need apply to this organism.

Reaction sequence 1:
(1) D-Glucose 1-phosphate => dTDP-glucose. dTTP + D-Glucose 1-phosphate <=> Diphosphate + dTDP-glucose (R02328, EC 2.7.7.24). Catalysed by glucose-1-phosphate thymidylyltransferase: JWS08_10570.
(2) dTDP-glucose => dTDP-4-oxo-6-deoxy-D-glucose. dTDP-glucose <=> dTDP-4-oxo-6-deoxy-D-glucose + H2O (R06513, EC 4.2.1.46). Catalysed by dTDP-glucose 4,6-dehydratase: rfbB (JWS08_03445).
(3) dTDP-4-oxo-6-deoxy-D-glucose <=> dTDP-4-dehydro-beta-L-rhamnose (R06514, EC 5.1.3.13). Catalysed by dTDP-4-dehydrorhamnose 3,5-epimerase: rfbC (JWS08_07650).
(4) dTDP-4-dehydro-beta-L-rhamnose => dTDP-L-rhamnose. dTDP-L-rhamnose + NADP+ <=> dTDP-4-dehydro-beta-L-rhamnose + NADPH + H+ (R02777, EC 1.1.1.133). Catalysed by dTDP-4-dehydrorhamnose reductase: rfbD (JWS08_07645).

This pathway is Polyketide sugar unit biosynthesis - Phormidium sp. PBR-2020.
KEGG pathway phor00523
Class: Metabolism > Metabolism of terpenoids and polyketides

Modules complete in this genome:
dTDP-L-Rha biosynthesis, Glc-1P => dTDP-L-Rha (M00793)
